Rhodobacter capsulatus SP36

Carbohydrate-active enzymes of this genome, by CAZy family (locus or protein name [GenBank protein]).
Taxonomy ID: 1061
Lineage: cellular organisms; Bacteria; Pseudomonadati; Pseudomonadota; Alphaproteobacteria; Rhodobacterales; Rhodobacter group; Rhodobacter
Glycoside Hydrolases (GH) in 19 proteins; GlycosylTransferases (GT) in 31 proteins; Carbohydrate Esterases (CE) in 3 proteins; Carbohydrate-Binding Modules (CBM) in 4 proteins

GH1
  ACTTAG_08900 [XZQ27586.1]
GH3
  ACTTAG_11410 [XZQ24766.1]
  ACTTAG_06205 [XZQ27097.1]
GH13
  ACTTAG_09045 [XZQ27614.1]
  ACTTAG_08925 [XZQ27591.1]
GH23
  ACTTAG_12525 [XZQ24963.1]
  ACTTAG_02625 [XZQ26463.1]
  ACTTAG_02060 [XZQ26354.1]
GH25
  ACTTAG_02770 [XZQ26491.1]
GH103
  ACTTAG_17555 [XZQ25846.1]
  ACTTAG_01180 [XZQ26203.1]
GH108
  ACTTAG_02975 [XZQ26532.1]
GH144
  ACTTAG_11415 [XZQ24767.1]
GH186
  ACTTAG_02035 [XZQ27637.1]
GHnc
  ACTTAG_08645 [XZQ27537.1]
  ACTTAG_00280 [XZQ26033.1]
  ACTTAG_17310 [XZQ25802.1]
GT2
  ACTTAG_02025 (MdoH) [XZQ26349.1]
  ACTTAG_17920 [XZQ25914.1]
  ACTTAG_16935 [XZQ25733.1]
  ACTTAG_12320 [XZQ24928.1]
GT4
  ACTTAG_10375 [XZQ24572.1]
  ACTTAG_10340 [XZQ24566.1]
  ACTTAG_10335 [XZQ24565.1]
  ACTTAG_05420 [XZQ26950.1]
  ACTTAG_16145 [XZQ25586.1]
GT5
  ACTTAG_09065 (GlgA) [XZQ27618.1]
GT14
  ACTTAG_18055 [XZQ25940.1]
GT21
  ACTTAG_16940 [XZQ25734.1]
GT25
  ACTTAG_15420 [XZQ25452.1]
GT28
  ACTTAG_05455 [XZQ26954.1]
GT30
  ACTTAG_14330 [XZQ25255.1]
  ACTTAG_14335 [XZQ25256.1]
  ACTTAG_17635 [XZQ25861.1]
GT35
  ACTTAG_09050 [XZQ27615.1]
GT41
  ACTTAG_08090 [XZQ27437.1]
GT51
  ACTTAG_17980 (MtgA) [XZQ25926.1]
  ACTTAG_07865 [XZQ27394.1]
  ACTTAG_00895 (PbpC) [XZQ26149.1]
GT107+GT107
  ACTTAG_16085 [XZQ25574.1]
GT111+GT8
  ACTTAG_17945 [XZQ25919.1]
GT119
  ACTTAG_13545 (RodA) [XZQ25105.1]
  ACTTAG_05450 [XZQ26953.1]
GT122
  ACTTAG_10315 [XZQ24561.1]
GTnc
  ACTTAG_18060 [XZQ25941.1]
  ACTTAG_18065 [XZQ25942.1]
  ACTTAG_10330 [XZQ24564.1]
CE4
  ACTTAG_04790 (PuuE) [XZQ26835.1]
CE9
  ACTTAG_00925 (NagA) [XZQ26155.1]
CE11
  ACTTAG_05495 (LpxC) [XZQ26962.1]
CBM48+GH13
  ACTTAG_09070 (GlgX) [XZQ27681.1]
  ACTTAG_09055 (GlgB) [XZQ27616.1]
CBM50
  ACTTAG_11585 [XZQ24796.1]
CBM50+CBM50
  ACTTAG_11440 [XZQ24772.1]